Pathway: Carbapenem biosynthesis - Candidatus Mycobacterium wuenschmannii
KEGG pathway mwu00332
Organism: Candidatus Mycobacterium wuenschmannii (Prokaryotes > Bacteria > Actinomycetota > Mycobacterium)
Genes are placed on KEGG's reference pathway by orthology. The organism may not use every step.
Class: Metabolism > Biosynthesis of other secondary metabolites

Carbapenems are broad-spectrum beta-lactam antibiotics, which are often considered as the antibiotics of last resort. A naturally occurring carbapenem, thienamycin, was first discovered in Streptomyces cattleya. This diagram shows how a simple carbapenem, carbapenem-3-carboxylate, is synthesized from malonyl-CoA and pyrroline-5-carboxylate. For structurally complex carbapenems, such as thienamycin, olivanic acid, epi-thienamycin and carbapenems of the OA-6129 group, uncertainty remains about the mechanism and timing for the inversion of the C-5 carbapenam bridgehead, the desaturation of the C-2/C-3 bond and the attachment of the C-2 and C-6 side chains.

Reactions
- L-Glutamate => L-Glutamyl 5-phosphate. ATP + L-Glutamate <=> ADP + L-Glutamyl 5-phosphate (R00239, EC 2.7.2.11). Catalysed by glutamate 5-kinase: proB (PT015_08615).
- L-Glutamyl 5-phosphate => L-Glutamate 5-semialdehyde. L-Glutamate 5-semialdehyde + Orthophosphate + NADP+ <=> L-Glutamyl 5-phosphate + NADPH + H+ (R03313, EC 1.2.1.41). Catalysed by glutamate-5-semialdehyde dehydrogenase: PT015_08510.
